Glutathione biosynthesis in Crotophaga sulcirostris

Class: Sulfur metabolism. Proteins placed by automatic annotation (unreviewed entries).

Sub-pathway: glutathione from L-cysteine and L-glutamate
Step 1 of 2: glutamate--cysteine ligase (EC 6.3.2.2). Genes: Gclc (CROSUL_R07749, A0A7K5H932)
  L-cysteine + L-glutamate + ATP = gamma-L-glutamyl-L-cysteine + ADP + phosphate + H(+) [RHEA:13285]
Step 2 of 2: glutathione synthase (EC 6.3.2.3). Genes: Gss (CROSUL_R14491, A0A7K5I899)
  gamma-L-glutamyl-L-cysteine + glycine + ATP = glutathione + ADP + phosphate + H(+) [RHEA:13557]
  gamma-L-glutamyl-(2S)-2-aminobutanoate + glycine + ATP = ophthalmate + ADP + phosphate + H(+) [RHEA:72075]

Not placed at a step:
Other members. Genes: Gclm (CROSUL_R04710, A0A7K5H996)
